7,8-dihydroneopterin triphosphate biosynthesis in Anopheles stephensi

Class: Cofactor biosynthesis. Proteins placed by automatic annotation (unreviewed entries).

Other members. Genes: ASTEI10309 (A0A182YPC3), ASTEI11501 (A0A182YSR5), ASTEI11716 (A0A182YTD0)
